Protein translocation > chloroplast > inner envelope TIC translocation system > TOC-TIC interconnecting protein (Tic236)
Amborella trichopoda, MapMan bin assignment (PLAZA 5.0)

Identifier: 23.1.3.7
Parent bin: Protein translocation > chloroplast > inner envelope TIC translocation system

Genes assigned to this bin (1):
- ATR0037G074
